Organism: Methylobacterium variabile. Proteins placed by automatic annotation (unreviewed entries).

Sub-pathway: 2-hydroxy-3-oxosuccinate from L-tartrate
Step 1 of 1: tartrate dehydrogenase (EC 1.1.1.93); D-malate dehydrogenase (decarboxylating) (EC 1.1.1.83); tartrate decarboxylase (EC 4.1.1.73). Genes: VQ02_16570 (A0A0J6VA08)
  (2R,3R)-tartrate + NAD(+) = 2-hydroxy-3-oxosuccinate + NADH + H(+) [RHEA:15209]
  (R)-malate + NAD(+) = pyruvate + CO2 + NADH [RHEA:18365]
  (2R,3R)-tartrate + H(+) = (R)-glycerate + CO2 [RHEA:13317]
  (2R,3S)-tartrate + NAD(+) = 2-hydroxy-3-oxosuccinate + NADH + H(+) [RHEA:16457]
  tartrate + NAD(+) = 2-hydroxy-3-oxosuccinate + NADH + H(+) [RHEA:18853]
Step 1 of 1: tartrate dehydrogenase (EC 1.1.1.93); tartrate decarboxylase (EC 4.1.1.73); D-malate dehydrogenase (decarboxylating) (EC 1.1.1.83). Genes: VQ02_16810 (A0A0J6SQM6)
  tartrate + NAD(+) = 2-hydroxy-3-oxosuccinate + NADH + H(+) [RHEA:18853]
  (2R,3R)-tartrate + NAD(+) = 2-hydroxy-3-oxosuccinate + NADH + H(+) [RHEA:15209]
  (2R,3R)-tartrate + H(+) = (R)-glycerate + CO2 [RHEA:13317]
  (2R,3S)-tartrate + NAD(+) = 2-hydroxy-3-oxosuccinate + NADH + H(+) [RHEA:16457]
  (R)-malate + NAD(+) = pyruvate + CO2 + NADH [RHEA:18365]

Pathway: tartrate degradation (carbohydrate acid metabolism) in Methylobacterium variabile.
